Gut microbiome atlas model msp_1437: Phenylalanine metabolism
Organism: unclassified Lachnoclostridium (metagenomic species pangenome msp_1437)
3 reactions.
The model file names no subsystems; reactions are grouped by the subsystem or pathway that their identifiers have in BiGG, VMH, KEGG or MetaCyc, so a group may be only a fragment of its pathway.

1. acetaldehyde:NAD+ oxidoreductase (CoA-acetylating) (rxn00171), EC 1.2.1.10
   NAD + CoA + Acetaldehyde -> NADH + Acetyl-CoA + H+  (cytosol)

2. L-Phenylalanine:2-oxoglutarate aminotransferase (rxn00493), EC 2.6.1.1, 2.6.1.1, 2.6.1.9, 2.6.1.5, 2.6.1.57, 2.6.1.58, 2.6.1.9
   2-Oxoglutarate + L-Phenylalanine <-> L-Glutamate + Phenylpyruvate  (cytosol)

3. S-Adenosyl-L-methionine:caffeoyl-CoA 3-O-methyltransferase (rxn01426), EC 2.1.1.104
   S-Adenosyl-L-methionine + Caffeoyl-CoA -> S-Adenosyl-homocysteine + H+ + Feruloyl-CoA  (cytosol)